Organism: Hydrogenophaga pseudoflava. Proteins placed by automatic annotation (unreviewed entries).

Sub-pathway: chorismate from D-erythrose 4-phosphate and phosphoenolpyruvate
Step 1 of 7: 3-deoxy-7-phosphoheptulonate synthase (EC 2.5.1.54). Genes: aroG1 (HPF_00455, A0A4P6WUG7), aroG2 (HPF_04130, A0A4P6WXE7)
  D-erythrose 4-phosphate + phosphoenolpyruvate + H2O = 7-phospho-2-dehydro-3-deoxy-D-arabino-heptonate + phosphate [RHEA:14717]
Step 2 of 7: 3-dehydroquinate synthase (EC 4.2.3.4). Genes: aroB (HPF_19790, A0A4P6X899)
  7-phospho-2-dehydro-3-deoxy-D-arabino-heptonate = 3-dehydroquinate + phosphate [RHEA:21968]
Step 3 of 7: 3-dehydroquinate dehydratase (EC 4.2.1.10). Genes: aroQ (HPF_16850, A0A4P6X6M0)
  3-dehydroquinate = 3-dehydroshikimate + H2O [RHEA:21096]
Step 4 of 7: shikimate dehydrogenase (NADP(+)) (EC 1.1.1.25). Genes: aroE2 (HPF_16615, A0A4P6WZN9), aroE1 (HPF_08745, A0A4P6X246), aroE3 (HPF_16825, A0A4P6X2I4)
  shikimate + NADP(+) = 3-dehydroshikimate + NADPH + H(+) [RHEA:17737]
Step 5 of 7: shikimate kinase (EC 2.7.1.71). Genes: aroK (HPF_06695, A0A4V1ABB3)
  shikimate + ATP = 3-phosphoshikimate + ADP + H(+) [RHEA:13121]
Step 6 of 7: 3-phosphoshikimate 1-carboxyvinyltransferase (EC 2.5.1.19). Genes: aroA (HPF_17225, A0A4P6X2S0)
  3-phosphoshikimate + phosphoenolpyruvate = 5-O-(1-carboxyvinyl)-3-phosphoshikimate + phosphate [RHEA:21256]
Step 7 of 7: chorismate synthase (EC 4.2.3.5). Genes: aroC (HPF_17040, A0A4P6WYY7)
  5-O-(1-carboxyvinyl)-3-phosphoshikimate = chorismate + phosphate [RHEA:21020]

Pathway: chorismate biosynthesis (metabolic intermediate biosynthesis) in Hydrogenophaga pseudoflava.
